Transport, Inner Membrane in Fervidobacterium changbaicum DSM 17883
Subsystem of EMBL GEMs Fervidobacterium changbaicum DSM 17883, a genome-scale metabolic model of Fervidobacterium changbaicum DSM 17883. It holds 48 reactions and 12 genes.
The model file names no subsystems; reactions are grouped by the subsystem or pathway that their identifiers have in BiGG, VMH, KEGG or MetaCyc, so a group may be only a fragment of its pathway.

1. 1,2 diacylglycerol transport via flipping (periplasm to cytoplasm, n-C16:0)
   1,2-Diacyl-sn-glycerol (dihexadecanoyl, n-C16:0) [periplasm] -> 1,2-Diacyl-sn-glycerol (dihexadecanoyl, n-C16:0) [cytosol]

2. 2-Acyl-sn-glycero-3-phosphatidate (n-C12:0) transporter via facilitated diffusion (periplasm)
   2-dodecanoyl-sn-glycerol 3-phosphate [periplasm] -> 2-dodecanoyl-sn-glycerol 3-phosphate [cytosol]

3. 2-Acyl-sn-glycero-3-phosphatidate (n-C14:0) transporter via facilitated diffusion (periplasm)
   2-tetradecanoyl-sn-glycerol 3-phosphate [periplasm] -> 2-tetradecanoyl-sn-glycerol 3-phosphate [cytosol]

4. 2-Acyl-sn-glycero-3-phosphatidate (n-C18:0) transporter via facilitated diffusion (periplasm)
   2-octadecanoyl-sn-glycerol 3-phosphate [periplasm] -> 2-octadecanoyl-sn-glycerol 3-phosphate [cytosol]

5. 2-Acyl-sn-glycero-3-phosphatidate (n-C18:1) transporter via facilitated diffusion (periplasm)
   2-octadec-11-enoyl-sn-glycerol 3-phosphate [periplasm] -> 2-octadec-11-enoyl-sn-glycerol 3-phosphate [cytosol]

6. 2-Acyl-sn-glycero-3-phosphoethanolamine (n-C12:0) transporter via facilitated diffusion (periplasm)
   2-Acyl-sn-glycero-3-phosphoethanolamine (n-C12:0) [periplasm] -> 2-Acyl-sn-glycero-3-phosphoethanolamine (n-C12:0) [cytosol]

7. 2-Acyl-sn-glycero-3-phosphoethanolamine (n-C14:0) transporter via facilitated diffusion (periplasm)
   2-Acyl-sn-glycero-3-phosphoethanolamine (n-C14:0) [periplasm] -> 2-Acyl-sn-glycero-3-phosphoethanolamine (n-C14:0) [cytosol]

8. 2-Acyl-sn-glycero-3-phosphoethanolamine (n-C14:1) transporter via facilitated diffusion (periplasm)
   2-Acyl-sn-glycero-3-phosphoethanolamine (n-C14:1) [periplasm] -> 2-Acyl-sn-glycero-3-phosphoethanolamine (n-C14:1) [cytosol]

9. 2-Acyl-sn-glycero-3-phosphoethanolamine (n-C16:0) transporter via facilitated diffusion (periplasm)
   2-Acyl-sn-glycero-3-phosphoethanolamine (n-C16:0) [periplasm] -> 2-Acyl-sn-glycero-3-phosphoethanolamine (n-C16:0) [cytosol]

10. 2-Acyl-sn-glycero-3-phosphoethanolamine (n-C18:0) transporter via facilitated diffusion (periplasm)
   2-Acyl-sn-glycero-3-phosphoethanolamine (n-C18:0) [periplasm] -> 2-Acyl-sn-glycero-3-phosphoethanolamine (n-C18:0) [cytosol]

11. 2-Acyl-sn-glycero-3-phosphoethanolamine (n-C18:1) transporter via facilitated diffusion (periplasm)
   2-Acyl-sn-glycero-3-phosphoethanolamine (n-C18:1) [periplasm] -> 2-Acyl-sn-glycero-3-phosphoethanolamine (n-C18:1) [cytosol]

12. 2-Acyl-sn-glycero-3-phosphoglycerol (n-C16:0) transporter via facilitated diffusion (periplasm)
   2-Acyl-sn-glycero-3-phosphoglycerol (n-C16:0) [periplasm] -> 2-Acyl-sn-glycero-3-phosphoglycerol (n-C16:0) [cytosol]

13. 2-Acyl-sn-glycero-3-phosphoglycerol (n-C18:0) transporter via facilitated diffusion (periplasm)
   2-Acyl-sn-glycero-3-phosphoglycerol (n-C18:0) [periplasm] -> 2-Acyl-sn-glycero-3-phosphoglycerol (n-C18:0) [cytosol]

14. 2-Acyl-sn-glycero-3-phosphoglycerol (n-C18:1) transporter via facilitated diffusion (periplasm)
   2-Acyl-sn-glycero-3-phosphoglycerol (n-C18:1) [periplasm] -> 2-Acyl-sn-glycero-3-phosphoglycerol (n-C18:1) [cytosol]

15. H+/Isovalerate symport (periplasm)
   H+ [periplasm] + 3-Methylbutanoic acid [periplasm] -> H+ [cytosol] + 3-Methylbutanoic acid [cytosol]

16. 4 hydroxyphenylacetate transport in via proton symport periplasm
   H+ [periplasm] + 4-Hydroxyphenylacetate [periplasm] -> H+ [cytosol] + 4-Hydroxyphenylacetate [cytosol]

17. Adenine transport via proton symport (reversible) (periplasm)
   Adenine [periplasm] + H+ [periplasm] <-> Adenine [cytosol] + H+ [cytosol]
   Genes: WP_033191122.1

18. L-arginine transport via ABC system (periplasm), EC 3.6.3.21
   ATP [cytosol] + H2O [cytosol] + L-Arginine [periplasm] -> ADP [cytosol] + L-Arginine [cytosol] + H+ [cytosol] + Phosphate [cytosol]
   Genes: WP_033191875.1 and WP_090222706.1

19. D-alanine transport in via proton symport (periplasm)
   D-Alanine [periplasm] + H+ [periplasm] -> D-Alanine [cytosol] + H+ [cytosol]

20. Iron (III) transport via ABC system (GTP) (periplasm)
   GTP [cytosol] + H2O [cytosol] + Fe3+ [periplasm] -> Fe3+ [cytosol] + GDP [cytosol] + H+ [cytosol] + Phosphate [cytosol]
   Genes: WP_033191774.1

21. D-glucuronate transport via proton symport, reversible (periplasm)
   D-Glucuronate [periplasm] + H+ [periplasm] <-> D-Glucuronate [cytosol] + H+ [cytosol]
   Genes: WP_090222006.1

22. H2O transport via diffusion (periplasm)
   H2O [periplasm] <-> H2O [cytosol]
   Genes: none (spontaneous)

23. L-histidine transport via ABC system (periplasm), EC 3.6.3.21
   ATP [cytosol] + H2O [cytosol] + L-Histidine [periplasm] -> ADP [cytosol] + H+ [cytosol] + L-Histidine [cytosol] + Phosphate [cytosol]
   Genes: WP_033191875.1 and WP_090222706.1

24. L-lysine transport via ABC system (periplasm), EC 3.6.3.21
   ATP [cytosol] + H2O [cytosol] + L-Lysine [periplasm] -> ADP [cytosol] + H+ [cytosol] + L-Lysine [cytosol] + Phosphate [cytosol]
   Genes: WP_033191875.1 and WP_090222706.1

25. Melibiose transport in via symport (periplasm)
   H+ [periplasm] + Melibiose [periplasm] -> H+ [cytosol] + Melibiose [cytosol]
   Genes: WP_090222687.1

26. Phosphatidate transport via ABC system (n-C12:0, periplasm)
   ATP [cytosol] + H2O [cytosol] + 1,2-didodecanoyl-sn-glycerol 3-phosphate [cytosol] -> ADP [cytosol] + H+ [cytosol] + Phosphate [cytosol] + 1,2-didodecanoyl-sn-glycerol 3-phosphate [periplasm]
   Genes: WP_033191267.1

27. Phosphatidate transport via ABC system (n-C14:0, periplasm)
   ATP [cytosol] + H2O [cytosol] + 1,2-ditetradecanoyl-sn-glycerol 3-phosphate [cytosol] -> ADP [cytosol] + H+ [cytosol] + Phosphate [cytosol] + 1,2-ditetradecanoyl-sn-glycerol 3-phosphate [periplasm]
   Genes: WP_033191267.1

28. Phosphatidate transport via ABC system (n-C16:0, periplasm)
   ATP [cytosol] + H2O [cytosol] + 1,2-dihexadecanoyl-sn-glycerol 3-phosphate [cytosol] -> ADP [cytosol] + H+ [cytosol] + Phosphate [cytosol] + 1,2-dihexadecanoyl-sn-glycerol 3-phosphate [periplasm]
   Genes: WP_033191267.1

29. Phosphatidate transport via ABC system (n-C18:0, periplasm)
   ATP [cytosol] + H2O [cytosol] + 1,2-dioctadecanoyl-sn-glycerol 3-phosphate [cytosol] -> ADP [cytosol] + H+ [cytosol] + Phosphate [cytosol] + 1,2-dioctadecanoyl-sn-glycerol 3-phosphate [periplasm]
   Genes: WP_033191267.1

30. Phosphatidate transport via ABC system (n-C18:1, periplasm)
   ATP [cytosol] + H2O [cytosol] + 1,2-dioctadec-11-enoyl-sn-glycerol 3-phosphate [cytosol] -> ADP [cytosol] + H+ [cytosol] + Phosphate [cytosol] + 1,2-dioctadec-11-enoyl-sn-glycerol 3-phosphate [periplasm]
   Genes: WP_033191267.1

31. Phosphatidylethanolamine transport via ABC system (n-C12:0, periplasm)
   ATP [cytosol] + H2O [cytosol] + Phosphatidylethanolamine (didodecanoyl, n-C12:0) [cytosol] -> ADP [cytosol] + H+ [cytosol] + Phosphate [cytosol] + Phosphatidylethanolamine (didodecanoyl, n-C12:0) [periplasm]
   Genes: WP_033191267.1

32. Phosphatidylethanolamine transport via ABC system (n-C14:0, periplasm)
   ATP [cytosol] + H2O [cytosol] + Phosphatidylethanolamine (ditetradecanoyl, n-C14:0) [cytosol] -> ADP [cytosol] + H+ [cytosol] + Phosphate [cytosol] + Phosphatidylethanolamine (ditetradecanoyl, n-C14:0) [periplasm]
   Genes: WP_033191267.1

33. Phosphatidylethanolamine transport via ABC system (n-C14:1, periplasm)
   ATP [cytosol] + H2O [cytosol] + Phosphatidylethanolamine (ditetradec-7-enoyl, n-C14:1) [cytosol] -> ADP [cytosol] + H+ [cytosol] + Phosphate [cytosol] + Phosphatidylethanolamine (ditetradec-7-enoyl, n-C14:1) [periplasm]
   Genes: WP_033191267.1

34. Phosphatidylethanolamine transport via ABC system (n-C16:0, periplasm)
   ATP [cytosol] + H2O [cytosol] + Phosphatidylethanolamine (dihexadecanoyl, n-C16:0) [cytosol] -> ADP [cytosol] + H+ [cytosol] + Phosphate [cytosol] + Phosphatidylethanolamine (dihexadecanoyl, n-C16:0) [periplasm]
   Genes: WP_033191267.1

35. Phosphatidylethanolamine transport via ABC system (n-C18:0, periplasm)
   ATP [cytosol] + H2O [cytosol] + Phosphatidylethanolamine (dioctadecanoyl, n-C18:0) [cytosol] -> ADP [cytosol] + H+ [cytosol] + Phosphate [cytosol] + Phosphatidylethanolamine (dioctadecanoyl, n-C18:0) [periplasm]
   Genes: WP_033191267.1

36. Phosphatidylethanolamine transport via ABC system (n-C18:1, periplasm)
   ATP [cytosol] + H2O [cytosol] + Phosphatidylethanolamine (dioctadec-11-enoyl, n-C18:1) [cytosol] -> ADP [cytosol] + H+ [cytosol] + Phosphate [cytosol] + Phosphatidylethanolamine (dioctadec-11-enoyl, n-C18:1) [periplasm]
   Genes: WP_033191267.1

37. Phosphatidylglycerol transport via ABC system (n-C16:0, periplasm)
   ATP [cytosol] + H2O [cytosol] + Phosphatidylglycerol (dihexadecanoyl, n-C16:0) [cytosol] -> ADP [cytosol] + H+ [cytosol] + Phosphate [cytosol] + Phosphatidylglycerol (dihexadecanoyl, n-C16:0) [periplasm]
   Genes: WP_033191267.1

38. Phosphatidylglycerol transport via ABC system (n-C18:0, periplasm)
   ATP [cytosol] + H2O [cytosol] + Phosphatidylglycerol (dioctadecanoyl, n-C18:0) [cytosol] -> ADP [cytosol] + H+ [cytosol] + Phosphate [cytosol] + Phosphatidylglycerol (dioctadecanoyl, n-C18:0) [periplasm]
   Genes: WP_033191267.1

39. Phosphatidylglycerol transport via ABC system (n-C18:1, periplasm)
   ATP [cytosol] + H2O [cytosol] + Phosphatidylglycerol (dioctadec-11-enoyl, n-C18:1) [cytosol] -> ADP [cytosol] + H+ [cytosol] + Phosphate [cytosol] + Phosphatidylglycerol (dioctadec-11-enoyl, n-C18:1) [periplasm]
   Genes: WP_033191267.1

40. Phosphatidylglycerophosphate transport via ABC system (n-C16:0, periplasm)
   ATP [cytosol] + H2O [cytosol] + Phosphatidylglycerophosphate (dihexadecanoyl, n-C16:0) [cytosol] -> ADP [cytosol] + H+ [cytosol] + Phosphate [cytosol] + Phosphatidylglycerophosphate (dihexadecanoyl, n-C16:0) [periplasm]
   Genes: WP_033191267.1

41. Inorganic diphosphatase (one proton translocation) (periplasm), EC 3.6.1.1
   H2O [cytosol] + Diphosphate [cytosol] -> 2 Phosphate [cytosol] + H+ [periplasm]
   Genes: WP_090221716.1

42. D-ribose transport via ABC system (periplasm), EC 3.6.3.17
   ATP [cytosol] + H2O [cytosol] + D-Ribose [periplasm] -> ADP [cytosol] + H+ [cytosol] + Phosphate [cytosol] + D-Ribose [cytosol]
   Genes: WP_090222960.1

43. L-cysteine uptake via ABC system (periplasm), EC 3.6.3.21
   ATP [cytosol] + H2O [cytosol] + L-Cysteine [periplasm] -> ADP [cytosol] + L-Cysteine [cytosol] + H+ [cytosol] + Phosphate [cytosol]

44. L-cysteine export via facilitated transport
   L-Cysteine [cytosol] -> L-Cysteine [periplasm]
   Genes: WP_033192665.1

45. D-arabinose transport via ABC system (periplasm)
   ATP [cytosol] + H2O [cytosol] + D Arabinose [periplasm] -> ADP [cytosol] + H+ [cytosol] + Phosphate [cytosol] + D Arabinose [cytosol]

46. D-arabinose transport via proton antiport (periplasm)
   H+ [periplasm] + D Arabinose [cytosol] -> H+ [cytosol] + D Arabinose [periplasm]
   Genes: WP_090222244.1

47. Glutathione export via ABC system (cytoplasm to periplasm)
   ATP [cytosol] + Reduced glutathione [cytosol] + H2O [cytosol] -> ADP [cytosol] + H+ [cytosol] + Phosphate [cytosol] + Reduced glutathione [periplasm]
   Genes: WP_052107282.1

48. Reduced glutathione via ABC system (periplasm)
   ATP [cytosol] + H2O [cytosol] + Reduced glutathione [periplasm] -> ADP [cytosol] + Reduced glutathione [cytosol] + H+ [cytosol] + Phosphate [cytosol]